UDP-alpha-D-glucuronate biosynthesis in Coffea canephora

Class: Nucleotide-sugar biosynthesis. Proteins placed by automatic annotation (unreviewed entries).

Sub-pathway: UDP-alpha-D-glucuronate from UDP-alpha-D-glucose
Step 1 of 1: UDP-glucose 6-dehydrogenase (EC 1.1.1.22). Genes: GSCOC_T00032351001 (A0A068TVX9), GSCOC_T00039649001 (A0A068U2A1), GSCOC_T00010333001 (A0A068VL44)
  UDP-alpha-D-glucose + 2 NAD(+) + H2O = UDP-alpha-D-glucuronate + 2 NADH + 3 H(+) [RHEA:23596]
